XMP biosynthesis via de novo pathway in Oxyruncus cristatus

Class: Purine metabolism. Proteins placed by automatic annotation (unreviewed entries).

Sub-pathway: XMP from IMP
Step 1 of 1: IMP dehydrogenase (EC 1.1.1.205). Genes: Impdh2 (OXYCRI_R10510, A0A7L0ZK89)
  IMP + NAD(+) + H2O = XMP + NADH + H(+) [RHEA:11708]
